Organism: Rhodococcus ruber BKS 20-38. Proteins placed by automatic annotation (unreviewed entries).

Other members. Genes: G352_07473 (M2ZZC6)

Pathway: acetoin degradation (ketone degradation) in Rhodococcus ruber BKS 20-38.
